A KEGG organism pathway
Organism: Nonomuraea fuscirosea (Prokaryotes > Bacteria > Actinomycetota > Nonomuraea)
Genes are placed on KEGG's reference pathway by orthology. The organism may not use every step.

Reactions
* 3-Fluorocatechol => 2-Fluoro-cis,cis-muconate. 3-Fluorocatechol + Oxygen <=> 2-Fluoro-cis,cis-muconate (R08114, EC 1.13.11.1). Catalysed by catechol 1,2-dioxygenase: OIE67_52420.
* 5-Fluoromuconolactone => 2-Maleylacetate. 5-Fluoromuconolactone + H2O <=> 2-Maleylacetate + Hydrofluoric acid (R08120, EC 3.1.1.45). Catalysed by carboxymethylenebutenolidase: OIE67_24390, OIE67_45810.
* 4-Fluorocatechol => 3-Fluoro-cis,cis-muconate. 4-Fluorocatechol + Oxygen <=> 3-Fluoro-cis,cis-muconate (R08115, EC 1.13.11.1). Catalysed by catechol 1,2-dioxygenase: OIE67_52420.
* 4-Fluoromuconolactone => 2-Maleylacetate. 4-Fluoromuconolactone + H2O <=> 2-Maleylacetate + Hydrofluoric acid (R08121, EC 3.1.1.45). Catalysed by carboxymethylenebutenolidase: OIE67_24390, OIE67_45810.

This pathway is Fluorobenzoate degradation - Nonomuraea fuscirosea.
KEGG pathway nfs00364
Class: Metabolism > Xenobiotics biodegradation and metabolism
